Organism: Marchantia polymorpha
Source: MapMan bin assignment (PLAZA 5.0)

Genes assigned to this bin (2):
- Mapoly0170s0034
- Mapoly0170s0038

MapMan bin: Protein homeostasis > ubiquitin-proteasome system > ubiquitin-fold protein conjugation > ubiquitin conjugation (ubiquitylation) > polyubiquitination > ligating E3 protein (RGLG)
Identifier: 19.2.2.1.5.2
Parent bin: Protein homeostasis > ubiquitin-proteasome system > ubiquitin-fold protein conjugation > ubiquitin conjugation (ubiquitylation) > polyubiquitination
